Organism: Natronococcus occultus SP4. Proteins placed by automatic annotation (unreviewed entries).

Other members. Genes: Natoc_2649 (L0K092)

Pathway: protein glycosylation (protein modification) in Natronococcus occultus SP4.
